Organism: Zea mays Tzi8
Source: MaizeGDB_E2P2_Tzi8 E2P2 pathway table (computationally predicted pathway/genome database)

Steps:
1. benzyl alcohol + benzoyl-CoA => benzyl benzoate + coenzyme A (EC 2.3.1.196)
   enzyme: benzyl alcohol O-benzoyltransferase, encoded by Zm00042ab025900, Zm00042ab026360, Zm00042ab026430, Zm00042ab045410, Zm00042ab090290, Zm00042ab172250, Zm00042ab182510, Zm00042ab237170, Zm00042ab289770, Zm00042ab396650, Zm00042ab404870, Zm00042ab404900

Genes (12): Zm00042ab025900, Zm00042ab026360, Zm00042ab026430, Zm00042ab045410, Zm00042ab090290, Zm00042ab172250, Zm00042ab182510, Zm00042ab237170, Zm00042ab289770, Zm00042ab396650, Zm00042ab404870, Zm00042ab404900

This is the pathway benzoate biosynthesis I (CoA-dependent, β-oxidative)

Identifier: PWY-6443
Synonyms: benzoic acid biosynthesis
Pathway class: Benzoate Biosynthesis
Linked pathways: L-phenylalanine -> L-phenylalanine biosynthesis II

Summary (from the reference record of this pathway):
General Background Benzoic acid, derived from phenylalanine, is a precuror to several important benzenoid compounds, including floral scent constituents, such as phenylethylbenzoate, benzylbenzoate methylbenzoate [PMID 15286288, 12884048, 12226525, 12361714]; the defense signaling compounds salicylic acid (SA) and its derivatives [PMID 19400653, 19820324], and a number of pharmacologically active compounds, such as taxol [PMID 11095755] (rev in [PMID 16600669]). An important step in the creation of benzoic acid is the cleavage of two carbon atoms from the 3-carbon side-chain present on trans-cinnamic acid. At least three different chain-shortening routes have been proposed in plants [PMID 15286288] and there is evidence that a subset of the different pathways may operate in individual species, and may differentially contribute to benzoic acid biosynthesis within each species. For example, Petunia x hybrida has at least two pathways present (this pathway and benzoate biosynthesis II (CoA-independent, non-β-oxidative)), whereas cucumber (Cucumis sativus) and Nicotiana attenuata seem to lack the benzoate biosynthesis II (CoA-independent, non-β-oxidative) variant [PMID 11219576] and Hypericum androsaemum relies on a third pathway (benzoate biosynthesis III (CoA-dependent, non-β-oxidative)) that incorporates elements of the other two variants. A greater understanding of the metabolic pathways involved in benzoic acid biosynthesis may contribute to genetic engineering efforts aimed at altering floral scents, modifying SA-based defense responses, and increasing the production of pharmaceutically important compounds [PMID 17234289, 17511599]. Although benzoate biosynthesis has been primarily studied in plants, there is evidence that Streptomyces maritimus bacteria make benzoyl-CoA using the early steps in the benzoate biosynthesis I (CoA-dependent, β-oxidative) pathway [PMID 12502351]. About This Pathway Following the initial activation of trans-cinnamic acid with CoA, the next three steps of this pathway are expected to share similarities with the β-oxidation process involved in fatty acid metabolism. These reactions, from (E)-cinnamoyl-CoA to benzoyl-CoA will likely require the sequential activities of an enoyl-CoA hydratase, a dehydrogenase, and a thiolase [PMID 15286288]. Benzoyl-CoA can then be used to produce benzoate through at least two different routes. In petunia, the BPBT enzyme that catalyzes the formation of the volatile intermediate benzylbenzoate has been characterized [PMID 17194766, 15286288]. Benzylbenzoate can be used to produce benzoate through the activity of an esterase. Alternatively, a thioesterase may perform the conversion from benzoyl-CoA to benzoate in one step. Although many of the enzymes that are predicted to participate in this pathway have not yet been cloned or characterized in plants, radiotracer studies provide strong evidence for some of the early [PMID 11219576] and later steps in the pathway [PMID 11219576, 19659733]. The identification of two enzymes from petunia that work late in the pathway provide additional support [PMID 15286288, 19659733]. Given the importance of the many compounds that can be derived from benzoic acid, it is not surprising that the biosynthesis of benzoate is regulated [PMID 11219576], for example, by changes in the level of transcript expression for the BPBT and KAT1 enzymes [PMID 15286288, 19659733].
